Organism: Micromonospora rosaria. Proteins placed by automatic annotation (unreviewed entries).

Other members. Genes: AWW66_01505 (A0A136PZ75)

Pathway: xylan degradation (glycan degradation) in Micromonospora rosaria.
